# Protein biosynthesis > translation elongation > eEF2 mRNA-translocation factor activity > regulatory eEF2 diphthamide-modification

Organism: Physcomitrium patens
Source: MapMan bin assignment (PLAZA 5.0)

Protein biosynthesis > translation elongation > eEF2 mRNA-translocation factor activity > regulatory eEF2 diphthamide-modification > diphthamide biosynthesis protein (DPH1) (1):
LOC112292317

Protein biosynthesis > translation elongation > eEF2 mRNA-translocation factor activity > regulatory eEF2 diphthamide-modification > diphthamide biosynthesis protein (DPH2) (1):
LOC112285352

Protein biosynthesis > translation elongation > eEF2 mRNA-translocation factor activity > regulatory eEF2 diphthamide-modification > diphthamide biosynthesis chaperone (DPH3) (1):
LOC112278262

Protein biosynthesis > translation elongation > eEF2 mRNA-translocation factor activity > regulatory eEF2 diphthamide-modification > diphthamide biosynthesis co-chaperone (DPH4) (1):
- LOC112295003 (uncharacterized LOC112295003)

Protein biosynthesis > translation elongation > eEF2 mRNA-translocation factor activity > regulatory eEF2 diphthamide-modification > diphthine methyl ester synthase (DPH5) (1):
LOC112277156

Protein biosynthesis > translation elongation > eEF2 mRNA-translocation factor activity > regulatory eEF2 diphthamide-modification > diphthamide synthetase (DPH6) (1):
LOC112288731

Protein biosynthesis > translation elongation > eEF2 mRNA-translocation factor activity > regulatory eEF2 diphthamide-modification > diphthine amidation accessory protein (DPH7) (1):
LOC112286764

Identifier: 17.5.2.2
Parent bin: Protein biosynthesis > translation elongation > eEF2 mRNA-translocation factor activity
Child terms with annotated genes: Protein biosynthesis > translation elongation > eEF2 mRNA-translocation factor activity > regulatory eEF2 diphthamide-modification > diphthamide biosynthesis protein (DPH1) (1); Protein biosynthesis > translation elongation > eEF2 mRNA-translocation factor activity > regulatory eEF2 diphthamide-modification > diphthamide biosynthesis protein (DPH2) (1); Protein biosynthesis > translation elongation > eEF2 mRNA-translocation factor activity > regulatory eEF2 diphthamide-modification > diphthamide biosynthesis chaperone (DPH3) (1); Protein biosynthesis > translation elongation > eEF2 mRNA-translocation factor activity > regulatory eEF2 diphthamide-modification > diphthamide biosynthesis co-chaperone (DPH4) (1); Protein biosynthesis > translation elongation > eEF2 mRNA-translocation factor activity > regulatory eEF2 diphthamide-modification > diphthine methyl ester synthase (DPH5) (1); Protein biosynthesis > translation elongation > eEF2 mRNA-translocation factor activity > regulatory eEF2 diphthamide-modification > diphthamide synthetase (DPH6) (1); Protein biosynthesis > translation elongation > eEF2 mRNA-translocation factor activity > regulatory eEF2 diphthamide-modification > diphthine amidation accessory protein (DPH7) (1)
